A KEGG organism pathway
Organism: Parabacteroides vesiculifaciens ASD2025
The steps and any description are KEGG's general ones. This genome's genes are matched to them by orthology.
Only part of this genome's gene assignments is listed here.

Reactions:
  L-Glutamate => L-Glutamyl 5-phosphate. ATP + L-Glutamate <=> ADP + L-Glutamyl 5-phosphate (R00239, EC 2.7.2.11). Catalysed by glutamate 5-kinase: proB (ACPYIV_00150).
  L-Arginine => L-Ornithine. L-Arginine + H2O <=> L-Ornithine + Urea (R00551, EC 3.5.3.1). Catalysed by arginase: rocF (ACPYIV_13780).

The pathway described above: Arginine and proline metabolism - Parabacteroides vesiculifaciens ASD2025
KEGG pathway pves00330
Class: Metabolism > Amino acid metabolism
